MapMan bin: RNA biosynthesis > DNA-dependent RNA polymerase complexes > RNA polymerase V complex > subunit NRPE2
Species: Glycine max
Database: MapMan bin assignment (MapMan store resource 533)
Identifier: 15.1.5.2
Parent bin: RNA biosynthesis > DNA-dependent RNA polymerase complexes > RNA polymerase V complex

Genes assigned to this bin (2):
- LOC100779425 (DNA-directed RNA polymerases IV and V subunit 2)
- LOC100815934 (DNA-directed RNA polymerases IV and V subunit 2)
